# rabeprazole pharmacokinetics pathway

Organism: Mus musculus
Source: Rat Genome Database Pathway Ontology annotations
Evidence codes: ISO sequence orthology

The pathway of processing - absorption, distribution, metabolism or elimination - of rabeprazole, a compound in the class of proton pump inhibitors. Genetic variations can result in changes in the availability of the drug.

Genes annotated directly (2):
- Atp4b (ATPase, H+/K+ exchanging, beta polypeptide): ISO from SMPDB
- Atp4a (ATPase, H+/K+ exchanging, gastric, alpha polypeptide): ISO from SMPDB

Identifier: PW:0001847
Parent terms: is a rabeprazole drug pathway
